# RNF113A
Organism: Homo sapiens

Predicted complexes listed under this subunit:
1. RNF113A, AASDH [hu.MAP2]
2. RNF113A, SFTPD [hu.MAP3]
3. RNF113A, SFTPD, AASDH [hu.MAP3]
4. RNF113A, NR3C2, CARNMT1, LENG9 [hu.MAP]